One subsystem of 1841481 (GEMsforTrophicLevels), a genome-scale metabolic model of Seriola lalandi dorsalis: 47 reactions and 64 genes.

1. HMR_3877, EC 3.3.1.1
   H2O + SAH -> adenosine + homocysteine  (cytosol)
   Genes: ahcyl1 or ahcyl2b or LOC111660825 or LOC111671208
   Evidence: PMID 8093102

2. HMR_3879, EC 4.2.1.22
   homocysteine + serine -> H2O + L-cystathionine  (cytosol)
   Genes: cbsa
   Evidence: PMID 681363

3. HMR_3881, EC 4.4.1.1
   H2O + L-cystathionine -> 2-oxobutyrate + cysteine + H+ + NH3  (cytosol)
   Genes: cth
   Evidence: PMID 10212249, 629532

4. HMR_3912, EC 2.6.1.1, 2.6.1.3
   AKG + cysteine <-> glutamate + mercaptopyruvate  (cytosol)
   Genes: LOC111656203 or LOC111646268 or got1
   Evidence: PMID 7426616, 7719646

5. HMR_5391, EC 2.6.1.5
   4-methylthio-2-oxobutanoic acid + glutamate -> AKG + methionine  (cytosol)
   Genes: tat

6. HMR_8066, EC 2.6.1.1, 2.6.1.3
   3-sulfopyruvate + glutamate <-> AKG + L-cysteate  (cytosol)
   Genes: LOC111656203 or LOC111646268 or got1

7. HMR_3875, EC 2.5.1.6
   ATP + H2O + methionine -> Pi + PPi + SAM  (cytosol)
   Genes: LOC111655387 or mat2aa or mat2ab or mat1a or mat2b
   Evidence: PMID 7213623

8. HMR_3919, EC 3.5.1.14
   H2O + N-acetylmethionine <-> acetate + methionine  (cytosol)
   Genes: LOC111660709
   Evidence: PMID 9518469

9. HMR_5390, EC 1.4.3.2
   H2O + methionine + O2 -> 4-methylthio-2-oxobutanoic acid + H+ + H2O2 + NH3  (cytosol)
   Genes: LOC111649766 or maoa

10. Methionine Transaminase, EC 3.1.1.3
   methionine + pyruvate <-> alanine + 4-Methyl-Thio-Oxo-Butyrate  (cytosol)
   Evidence: PMID 1770796, 3689352, 7848263, 619045

11. Methionine Decarboxylase, EC 3.1.1.3
   H+ + 4-Methyl-Thio-Oxo-Butyrate -> CO2 + 3-Methyl-Thio-Propionate  (cytosol)
   Evidence: PMID 100496, 619045

12. HMR_3928, EC 2.8.1.2
   H+ + mercaptopyruvate + sulfite -> H2S2O3 + pyruvate  (cytosol)
   Genes: mpst or LOC111646368 or LOC147817802
   Evidence: PMID 1953758, 851908

13. L-Cysteine L-Homocysteine-Lyase (Deaminating), EC 4.4.1.1
   cysteine + H2O <-> H+ + H2S + NH4+ + pyruvate  (cytosol)
   Genes: cth
   Evidence: PMID 10212249, 629532

14. HMR_4323, EC 4.2.1.22
   H+ + H2S + serine -> cysteine + H2O  (cytosol)
   Genes: cbsa
   Evidence: PMID 681363

15. HMR_3995, EC 1.8.1.9
   cystine + H+ + NADPH <-> 2 cysteine + NADP+  (cytosol)
   Genes: atg9b or txnrd3 or txnrd2.2
   Evidence: PMID 18042542

16. L-Cysteine:NAD+ Oxidoreductase;, EC 1.8.1.6
   cystine + H+ + NADH <-> 2 cysteine + NAD+  (cytosol)

17. HMR_4302, EC 4.4.1.1, 4.4.1.8
   cysteine + H2O -> 2 H+ + H2S + NH3 + pyruvate  (cytosol)
   Genes: cth
   Evidence: PMID 10212249, 629532

18. HMR_8682
   cystine + 2 GSH <-> 2 cysteine + GSSG  (cytosol)

19. HMR_8685
   3-mercaptolactate + cysteine + NAD+ -> 3-mercaptolactate-cysteine-disulfide + H+ + NADH  (cytosol)

20. Formation of Sulfocysteine
   cysteine + H+ + sulfite <-> S-Sulfo-L-Cysteine  (cytosol)
   Evidence: PMID 2621485

21. Formation of Homocystine
   2 GSH + L-Homocystine <-> GSSG + 2 homocysteine  (cytosol)
   Evidence: PMID 6808450, 24302617

22. HMR_3917, EC 2.1.1.13
   5-methyl-THF + homocysteine -> H+ + methionine + THF  (cytosol)
   Genes: mtr
   Evidence: PMID 7961628, 9013615

23. HMR_3920, EC 3.1.1.2
   H2O + homocysteine-thiolactone <-> H+ + homocysteine  (cytosol)
   Genes: LOC111664938 or LOC111664937
   Evidence: PMID 12234471, 11226414

24. 3-Mercaptopyruvate:Cyanide Sulfurtransferase, EC 2.8.1.2
   mercaptopyruvate + sulfite -> pyruvate + thiosulfate  (cytosol)
   Genes: mpst or LOC111646368 or LOC147817802

25. HMR_6518, EC 2.8.1.2
   hydrogen-cyanide + mercaptopyruvate -> H+ + pyruvate + thiocyanate  (cytosol)
   Genes: mpst or LOC111646368 or LOC147817802

26. HMR_6523, EC 1.11.1.7, 1.2.4.4, 1.8.1.4
   H+ + H2O2 + thiocyanate <-> H2O + hypothiocyanite  (cytosol)
   Genes: dld or tmem91 or bckdha or bckdhb or pxdn or mpx or ENSSLDG00000016838 or ENSSLDG00000016877 or epx

27. HMR_6519, EC 1.1.1.27
   3-mercaptolactate + NAD+ <-> H+ + mercaptopyruvate + NADH  (cytosol)
   Genes: ENSSLDG00000000651 or uevld

28. HMR_3922, EC 2.3.1.1
   CoA + H+ + N-acetyl-L-cystathionine <-> acetyl-CoA + L-cystathionine  (mitochondria)
   Genes: nags
   Evidence: PMID 7126172

29. HMR_5418, EC 2.3.1.1
   CoA + H+ + N-acetylmethionine <-> acetyl-CoA + methionine  (mitochondria)
   Genes: nags
   Evidence: PMID 12594532, 12459178

30. HMR_5419, EC 2.3.1.1
   CoA + H+ + N-acetyl-L-cysteine <-> acetyl-CoA + cysteine  (mitochondria)
   Genes: nags
   Evidence: PMID 8898873, 7126172

31. HMR_8684, EC 2.6.1.1
   AKG + cysteine <-> glutamate + mercaptopyruvate  (mitochondria)
   Genes: LOC111646268

32. HMR_8067, EC 2.6.1.1, 2.6.1.3
   3-sulfopyruvate + glutamate <-> AKG + L-cysteate  (mitochondria)
   Genes: LOC111646268

33. HMR_4072, EC 2.1.1.37
   DNA + SAM -> DNA-5-methylcytosine + H+ + SAH  (cytosol)
   Genes: (LOC111644235 and dnmt1) or ENSSLDG00000000508 or trdmt1 or dnmt3ba or dnmt3aa or dnmt3ab

34. HMR_5381
   PAPS + thioredoxin -> 2 H+ + oxidized thioredoxin + PAP + sulfite  (cytosol)
   Genes: LOC111667157 or LOC111667159 or ENSSLDG00000005295 or LOC111667176 or LOC111651360 or LOC111664175 or sult2st3 or LOC111652851 or sult5a1

35. HMR_5385, EC 5.3.1.23
   methylthioribose-1p -> S-methyl-5-thio-D-ribulose-1-phosphate  (cytosol)
   Genes: mri1

36. HMR_5386, EC 4.2.1.109
   S-methyl-5-thio-D-ribulose-1-phosphate -> 2,3-diketo-5-methylthiopentyl-1-phosphate + H2O  (cytosol)
   Genes: apip

37. Acireductone Synthase, EC 3.1.3.77
   2,3-diketo-5-methylthiopentyl-1-phosphate + H2O -> 1,2-dihydroxy-5-(methylthio)pent-1-en-3-one + Pi  (cytosol)
   Genes: enoph1
   Evidence: PMID 21749716

38. HMR_5388, EC 1.13.11.53
   1,2-dihydroxy-5-(methylthio)pent-1-en-3-one + O2 -> 3-(methylthio)propionic acid + CO + formate + 2 H+  (cytosol)
   Genes: adi1

39. Acireductone Dixoygenase 1, EC 1.13.11.54
   1,2-dihydroxy-5-(methylthio)pent-1-en-3-one + O2 -> 4-methylthio-2-oxobutanoic acid + formate + 2 H+  (cytosol)
   Genes: adi1
   Evidence: PMID 21749716

40. HMR_6520, EC 2.8.1.1
   hydrogen-cyanide + thiosulfate <-> H+ + sulfite + thiocyanate  (mitochondria)
   Genes: mpst or LOC111646368 or LOC147817802
   Evidence: PMID 1953758, 9070219

41. HMR_4189, EC 1.8.3.1
   H2O + O2 + sulfite -> H2O2 + sulfate  (mitochondria)
   Genes: suox
   Evidence: PMID 12763039, 16475804, 17459792

42. HMR_8062
   dehydroalanine + NADPH + PAPS -> L-cysteate + NADP+ + PAP  (cytosol)
   Genes: LOC111667157 or LOC111667159 or ENSSLDG00000005295 or LOC111667176 or LOC111651360 or LOC111664175 or sult2st3 or LOC111652851 or sult5a1

43. HMR_8068, EC 1.1.1.37
   (S)-3-sulfolactate + NAD+ <-> 3-sulfopyruvate + H+ + NADH  (cytosol)
   Genes: mdh1b or mdh1ab or LOC111658337

44. HMR_8069, EC 1.1.1.37
   (S)-3-sulfolactate + NAD+ <-> 3-sulfopyruvate + H+ + NADH  (mitochondria)
   Genes: mdh2

45. HMR_8641, EC 2.1.1.37
   DNA + SAM -> DNA-5-methylcytosine + H+ + SAH  (nucleus)
   Genes: (LOC111644235 and dnmt1) or ENSSLDG00000000508 or trdmt1 or dnmt3ba or dnmt3aa or dnmt3ab

46. HMR_8683
   cystine + H2O -> H+ + NH3 + pyruvate + thiocysteine  (cytosol)
   Genes: cth

47. Hypotaurine Oxidase, Extracellular
   O2 + 2 hypotaurine -> 2 taurine  (extracellular)

Genes: LOC111655387, mat2aa, mat2ab, mat1a, mat2b, ahcyl1, ahcyl2b, LOC111660825, LOC111671208, cbsa, cth, LOC111656203, LOC111646268, got1, mtr, LOC111660709, LOC111664938, LOC111664937, nags, mpst, LOC111646368, LOC147817802, atg9b, txnrd3, txnrd2.2, LOC111644235, dnmt1, ENSSLDG00000000508, trdmt1, dnmt3ba, dnmt3aa, dnmt3ab, suox, LOC111667157, LOC111667159, ENSSLDG00000005295, LOC111667176, LOC111651360, LOC111664175, sult2st3, LOC111652851, sult5a1, mri1, apip, enoph1, adi1, LOC111649766, maoa, tat, ENSSLDG00000000651, uevld, dld, tmem91, bckdha, bckdhb, pxdn, mpx, ENSSLDG00000016838, ENSSLDG00000016877, epx, mdh1b, mdh1ab, LOC111658337, mdh2

Subsystem: Cysteine and methionine metabolism